FMN biosynthesis in Terribacillus aidingensis

Class: Cofactor biosynthesis. Proteins placed by automatic annotation (unreviewed entries).

Sub-pathway: FMN from riboflavin (ATP route)
Step 1 of 1: riboflavin kinase (EC 2.7.1.26); FAD synthase (EC 2.7.7.2). Genes: SAMN05421503_1334 (A0A285NQ52)
  riboflavin + ATP = FMN + ADP + H(+) [RHEA:14357]
  FMN + ATP + H(+) = FAD + diphosphate [RHEA:17237]
